Pathway: Nucleotide excision repair - Brevibacillus choshinensis
KEGG pathway bchs03420
Organism: Brevibacillus choshinensis (Prokaryotes > Bacteria > Bacilli > Brevibacillus)
Genes are placed on KEGG's reference pathway by orthology. The organism may not use every step.
Class: Genetic Information Processing > Replication and repair

Nucleotide excision repair (NER) is a mechanism to recognize and repair bulky DNA damage caused by compounds, environmental carcinogens, and exposure to UV-light. In humans hereditary defects in the NER pathway are linked to at least three diseases: xeroderma pigmentosum (XP), Cockayne syndrome (CS), and trichothiodystrophy (TTD). The repair of damaged DNA involves at least 30 polypeptides within two different sub-pathways of NER known as transcription-coupled repair (TCR-NER) and global genome repair (GGR-NER). TCR refers to the expedited repair of lesions located in the actively transcribed strand of genes by RNA polymerase II (RNAP II). In GGR-NER the first step of damage recognition involves XPC-hHR23B complex together with XPE complex (in prokaryotes, uvrAB complex). The following steps of GGR-NER and TCR-NER are similar.

## Genes
  mfd (JNE38_00735): transcription-repair coupling factor [K03723; EC 5.6.2.4]
  pcrA (JNE38_03595): DNA helicase PcrA [K03657; EC 5.6.2.4]
  ligA (JNE38_03600): NAD-dependent DNA ligase LigA [K01972; EC 6.5.1.2]
  JNE38_06200: UvrD-helicase domain-containing protein [K03657; EC 5.6.2.4]
  polA (JNE38_07480): DNA polymerase I [K02335; EC 2.7.7.7]
  uvrC (JNE38_09250): excinuclease ABC subunit UvrC [K03703]
  JNE38_17285: UvrD-helicase domain-containing protein [K03657; EC 5.6.2.4]
  JNE38_20920: ATP-dependent helicase [K03657; EC 5.6.2.4]
  JNE38_21040: DEAD/DEAH box helicase [K10843; EC 5.6.2.4]
  uvrA (JNE38_28135): excinuclease ABC subunit UvrA [K03701]
  uvrB (JNE38_28140): excinuclease ABC subunit UvrB [K03702]

## Related pathways
  RNA polymerase
